# Scn1b
Organism: Rattus norvegicus (translated from human by orthology)
Evidence: text mining, prediction, high-throughput screens or automatic expansion of pathway diagrams; not curated as such by hand
Identifier: A0A0G2JXY6

Text-mined or predicted regulation:
1. Transcription factors without a cited paper, each regulates transcription of Scn1b: Adnp [ReMap, DoRothEA confidence D]; Hnf4a, Tfap2c [PAZAR, DoRothEA confidence D]